DUMP biosynthesis in Sphingobium amiense

Class: Pyrimidine metabolism. Proteins placed by automatic annotation (unreviewed entries).

Sub-pathway: dUMP from dCTP (dUTP route)
Step 1 of 2: dCTP deaminase (EC 3.5.4.13). Genes: dcd (SAMIE_1010340, A0A494VYP4)
  dCTP + H2O + H(+) = dUTP + NH4(+) [RHEA:22680]
Step 2 of 2: dUTP diphosphatase (EC 3.6.1.23). Genes: dut (SAMIE_1036090, A0A494WA96)
  dUTP + H2O = dUMP + diphosphate + H(+) [RHEA:10248]
